# beta-Alanine metabolism - Streptomyces clavuligerus
KEGG pathway sclf00410
Organism: Streptomyces clavuligerus (Prokaryotes > Bacteria > Actinomycetota > Streptomyces)
Genes are placed on KEGG's reference pathway by orthology. The organism may not use every step.
Class: Metabolism > Metabolism of other amino acids

Reactions:
Propanoyl-CoA <=> Propenoyl-CoA. Propanoyl-CoA + Oxygen <=> Propenoyl-CoA + Hydrogen peroxide (R12356, EC 1.3.3.6). Catalysed by acyl-CoA oxidase: BB341_18870.
Propenoyl-CoA <=> 3-Hydroxypropionyl-CoA. 3-Hydroxypropionyl-CoA <=> Propenoyl-CoA + H2O (R03045, EC 4.2.1.17). Catalysed by enoyl-CoA hydratase: BB341_28845, BB341_28855, BB341_11630, BB341_21995, BB341_26940; 3-hydroxyacyl-CoA dehydrogenase / enoyl-CoA hydratase / 3-hydroxybutyryl-CoA epimerase: BB341_02940.
3-Oxopropanoate => Acetyl-CoA. 3-Oxopropanoate + CoA + NAD+ <=> Acetyl-CoA + CO2 + NADH + H+ (R00705, EC 1.2.1.18, 1.2.1.27). Catalysed by malonate-semialdehyde dehydrogenase (acetylating) / methylmalonate-semialdehyde dehydrogenase: BB341_18840, BB341_28865.
3-Oxopropanoate => Acetyl-CoA. 3-Oxopropanoate + CoA + NADP+ <=> Acetyl-CoA + CO2 + NADPH + H+ (R00706, EC 1.2.1.18). Catalysed by malonate-semialdehyde dehydrogenase (acetylating) / methylmalonate-semialdehyde dehydrogenase: BB341_18840, BB341_28865.
3-Oxopropanoate <=> beta-Alanine. L-Alanine + 3-Oxopropanoate <=> Pyruvate + beta-Alanine (R00907, EC 2.6.1.18). Catalysed by beta-alanine--pyruvate transaminase: BB341_04150.
beta-Alanine <=> 3-Oxopropanoate. beta-Alanine + 2-Oxoglutarate <=> 3-Oxopropanoate + L-Glutamate (R00908, EC 2.6.1.19, 2.6.1.55). Catalysed by 4-aminobutyrate aminotransferase: BB341_03775; 4-aminobutyrate aminotransferase / (S)-3-amino-2-methylpropionate transaminase / 5-aminovalerate transaminase: BB341_05990; taurine---2-oxoglutarate transaminase: BB341_15370.
beta-Alanine => Pantothenate. ATP + (R)-Pantoate + beta-Alanine <=> AMP + Diphosphate + Pantothenate (R02473, EC 6.3.2.1). Catalysed by pantoate--beta-alanine ligase: BB341_16440.
L-Aspartate => beta-Alanine. L-Aspartate <=> beta-Alanine + CO2 (R00489, EC 4.1.1.11, 4.1.1.15). Catalysed by aspartate 1-decarboxylase: BB341_01920; glutamate decarboxylase: BB341_16310.
5,6-Dihydrouracil <=> 3-Ureidopropionate. 5,6-Dihydrouracil + H2O <=> 3-Ureidopropionate (R02269, EC 3.5.2.2). Catalysed by dihydropyrimidinase: BB341_03770.
3-Ureidopropionate <=> beta-Alanine. 3-Ureidopropionate + H2O <=> beta-Alanine + CO2 + Ammonia (R00905, EC 3.5.1.6). Catalysed by beta-ureidopropionase: BB341_03780.
3-Aminopropanal => beta-Alanine. 3-Aminopropanal + NAD+ + H2O <=> beta-Alanine + NADH + H+ (R00904, EC 1.2.1.3). Catalysed by aldehyde dehydrogenase (NAD+): BB341_09620, BB341_16290, BB341_20440.
4-Aminobutyraldehyde => 4-Aminobutanoate. 4-Aminobutyraldehyde + NAD+ + H2O <=> 4-Aminobutanoate + NADH + H+ (R02549, EC 1.2.1.3). Catalysed by aldehyde dehydrogenase (NAD+): BB341_09620, BB341_16290, BB341_20440.
